Urea cycle in Perca fluviatilis

Class: Nitrogen metabolism. Proteins placed by automatic annotation (unreviewed entries).

Sub-pathway: (N(omega)-L-arginino)succinate from L-aspartate and L-citrulline
Step 1 of 1: argininosuccinate synthase (EC 6.3.4.5). Genes: PFLUV_G00202280 (A0A6A5ETW5)
  L-citrulline + L-aspartate + ATP = 2-(N(omega)-L-arginino)succinate + AMP + diphosphate + H(+) [RHEA:10932]

Sub-pathway: L-ornithine and urea from L-arginine
Step 1 of 1: arginase (EC 3.5.3.1). Genes: PFLUV_G00229740 (A0A6A5E2D4)
  L-arginine + H2O = urea + L-ornithine [RHEA:20569]

Not placed at a step:
Other members. Genes: PFLUV_G00146420 (A0A6A5F363)
